A KEGG organism pathway
Organism: Streptococcus zhangguiae (Prokaryotes > Bacteria > Bacilli > Streptococcus)
Projected from a reference pathway through KEGG orthologs, so not all of it need apply to this organism.
Only part of this genome's gene assignments is listed here.

Reaction sequence 1 (genes listed for only part of it):
1. Oxaloacetate + Acetyl-CoA <=> Citrate. Reaction R00351.
2. Citrate <=> Isocitrate. Citrate <=> cis-Aconitate + H2O (R01325, EC 4.2.1.3). Catalysed by aconitate hydratase A / 2-methylisocitrate dehydratase: acnA (J5M87_02490). Then: Isocitrate <=> cis-Aconitate + H2O (R01900, EC 4.2.1.3). Catalysed by aconitate hydratase A / 2-methylisocitrate dehydratase: acnA. Alternatively: Citrate <=> Isocitrate (R01324, EC 4.2.1.3). Catalysed by aconitate hydratase A / 2-methylisocitrate dehydratase: acnA.
3. Isocitrate => 2-Oxoglutarate. Isocitrate + NADP+ <=> Oxalosuccinate + NADPH + H+ (R01899, EC 1.1.1.42). Catalysed by isocitrate dehydrogenase: icd (J5M87_02480). Then: Oxalosuccinate <=> 2-Oxoglutarate + CO2 (R00268, EC 1.1.1.42). Catalysed by isocitrate dehydrogenase: icd. Alternatively: Isocitrate + NADP+ <=> 2-Oxoglutarate + CO2 + NADPH + H+ (R00267, EC 1.1.1.42). Catalysed by isocitrate dehydrogenase: icd.

Reaction sequence 2:
1. Pyruvate + Thiamin diphosphate => 2-(alpha-Hydroxyethyl)thiamine diphosphate. Pyruvate + Thiamin diphosphate <=> 2-(alpha-Hydroxyethyl)thiamine diphosphate + CO2 (R00014, EC 1.2.4.1). Catalysed by pyruvate dehydrogenase E1 component subunit alpha: J5M87_08380; pyruvate dehydrogenase E1 component subunit beta: J5M87_08375.
2. 2-(alpha-Hydroxyethyl)thiamine diphosphate + Enzyme N6-(lipoyl)lysine <=> [Dihydrolipoyllysine-residue acetyltransferase] S-acetyldihydrolipoyllysine + Thiamin diphosphate (R03270, EC 1.2.4.1). Catalysed by pyruvate dehydrogenase E1 component subunit alpha: J5M87_08380; pyruvate dehydrogenase E1 component subunit beta: J5M87_08375.
3. [Dihydrolipoyllysine-residue acetyltransferase] S-acetyldihydrolipoyllysine <=> Acetyl-CoA + Enzyme N6-(dihydrolipoyl)lysine. Acetyl-CoA + Enzyme N6-(dihydrolipoyl)lysine <=> CoA + [Dihydrolipoyllysine-residue acetyltransferase] S-acetyldihydrolipoyllysine (R02569, EC 2.3.1.12). Catalysed by pyruvate dehydrogenase E2 component (dihydrolipoyllysine-residue acetyltransferase): J5M87_08370.
* Alternative to steps 1-3: Pyruvate => Acetyl-CoA. Pyruvate + CoA + NAD+ <=> Acetyl-CoA + CO2 + NADH + H+ (R00209, EC 1.2.1.104). Catalysed by pyruvate dehydrogenase E1 component subunit alpha: J5M87_08380; pyruvate dehydrogenase E1 component subunit beta: J5M87_08375; dihydrolipoyl dehydrogenase: lpdA (J5M87_08365); pyruvate dehydrogenase E2 component (dihydrolipoyllysine-residue acetyltransferase): J5M87_08370.
4. Enzyme N6-(dihydrolipoyl)lysine <=> Enzyme N6-(lipoyl)lysine. Enzyme N6-(dihydrolipoyl)lysine + NAD+ <=> Enzyme N6-(lipoyl)lysine + NADH + H+ (R07618, EC 1.8.1.4). Catalysed by dihydrolipoyl dehydrogenase: lpdA.

The pathway described above: Citrate cycle (TCA cycle) - Streptococcus zhangguiae
KEGG pathway szg00020
Class: Metabolism > Carbohydrate metabolism

The citrate cycle (TCA cycle, Krebs cycle) is an important aerobic pathway for the final steps of the oxidation of carbohydrates and fatty acids. The cycle starts with acetyl-CoA, the activated form of acetate, derived from glycolysis and pyruvate oxidation for carbohydrates and from beta oxidation of fatty acids. The two-carbon acetyl group in acetyl-CoA is transferred to the four-carbon compound of oxaloacetate to form the six-carbon compound of citrate. In a series of reactions two carbons in citrate are oxidized to CO2 and the reaction pathway supplies NADH for use in the oxidative phosphorylation and other metabolic processes. The pathway also supplies important precursor metabolites including 2-oxoglutarate. At the end of the cycle the remaining four-carbon part is transformed back to oxaloacetate. According to the genome sequence data, many organisms seem to lack genes for the full cycle, but contain genes for specific segments.

Modules complete in this genome:
* Citrate cycle, first carbon oxidation, oxaloacetate => 2-oxoglutarate (M00010)
* Pyruvate oxidation, pyruvate => acetyl-CoA (M00307)
